Organism: Oryza sativa Japonica Group
Source: MapMan bin assignment (MapMan store resource 541)

Genes assigned to this bin (1):
- LOC4342622 (pentatricopeptide repeat-containing protein At1g59720, chloroplastic/mitochondrial)

MapMan bin: RNA processing > organelle machinery > RNA modification > C-to-U RNA editing > PPR-type RNA editing factor activities > RNA editing factor (CRR28)
Identifier: 16.6.2.2.4.46
Parent bin: RNA processing > organelle machinery > RNA modification > C-to-U RNA editing > PPR-type RNA editing factor activities
